Coenzyme metabolism > iron-sulfur cluster assembly machinery > cytosolic CIA system
Utricularia gibba, MapMan bin assignment (PLAZA 5.0)

Identifier: 7.11.3
Parent bin: Coenzyme metabolism > iron-sulfur cluster assembly machinery
Child terms with annotated genes: Coenzyme metabolism > iron-sulfur cluster assembly machinery > cytosolic CIA system > assembly phase (2); Coenzyme metabolism > iron-sulfur cluster assembly machinery > cytosolic CIA system > transfer phase (4)

Coenzyme metabolism > iron-sulfur cluster assembly machinery > cytosolic CIA system > assembly phase (2):
unitig_899.g14735, unitig_899.g15455

Coenzyme metabolism > iron-sulfur cluster assembly machinery > cytosolic CIA system > transfer phase (4):
- unitig_578.g15946
- unitig_746.g26778
- unitig_749.g13618
- unitig_88.g27601
